Adenosylcobalamin biosynthesis in Roseimaritima multifibrata

Class: Cofactor biosynthesis. Proteins placed by automatic annotation (unreviewed entries).

Sub-pathway: adenosylcobalamin from cob(II)yrinate a,c-diamide
Step 2 of 7: corrinoid adenosyltransferase (EC 2.5.1.17). Genes: yvqK (FF011L_46830, A0A517MLX0)
  2 cob(II)yrinate a,c diamide + reduced [electron-transfer flavoprotein] + 2 ATP = 2 adenosylcob(III)yrinate a,c-diamide + 2 triphosphate + oxidized [electron-transfer flavoprotein] + 3 H(+) [RHEA:11528]
  2 cob(II)alamin + reduced [electron-transfer flavoprotein] + 2 ATP = 2 adenosylcob(III)alamin + 2 triphosphate + oxidized [electron-transfer flavoprotein] + 3 H(+) [RHEA:28671]

Not placed at a step:
Other members. Genes: cobL (FF011L_12900, A0A517MCC1)
